# Fatty acid biosynthesis - Geodermatophilus obscurus
KEGG pathway gob00061
Organism: Geodermatophilus obscurus (Prokaryotes > Bacteria > Actinomycetota > Geodermatophilus)
Genes are placed on KEGG's reference pathway by orthology. The organism may not use every step.
Class: Metabolism > Lipid metabolism

## Fatty acid biosynthesis, initiation (module M00082, complete in this genome)
1) Acetyl-CoA <=> Malonyl-CoA. ATP + Acetyl-CoA + HCO3- <=> ADP + Orthophosphate + Malonyl-CoA (R00742, EC 6.4.1.2). Catalysed by acetyl-CoA carboxylase, biotin carboxylase subunit: Gobs_0151; acetyl-CoA carboxylase biotin carboxyl carrier protein: Gobs_0152, Gobs_4187; acetyl-CoA/propionyl-CoA/long-chain acyl-CoA carboxylase, biotin carboxylase, biotin carboxyl carrier protein: Gobs_4188, Gobs_4367; acetyl-CoA/propionyl-CoA carboxylase carboxyl transferase subunit: Gobs_3514.
2) Malonyl-CoA => Malonyl-[acyl-carrier protein]. Malonyl-CoA + Acyl-carrier protein <=> CoA + Malonyl-[acyl-carrier protein] (R01626, EC 2.3.1.39). Catalysed by [acyl-carrier-protein] S-malonyltransferase: Gobs_0148, Gobs_3510.
3) From the substrate of step 1: Acetyl-CoA => Acetyl-[acyl-carrier protein]. Reaction R01624. No gene is listed for this step.
4) Acetyl-[acyl-carrier protein] + Malonyl-[acyl-carrier protein] => Acetoacetyl-[acp]. Acetyl-[acyl-carrier protein] + Malonyl-[acyl-carrier protein] <=> Acetoacetyl-[acp] + CO2 + Acyl-carrier protein (R04355, EC 2.3.1.179). Catalysed by 3-oxoacyl-[acyl-carrier-protein] synthase II: Gobs_3513.
  Alternative to steps 3-4: Acetyl-CoA + Malonyl-[acyl-carrier protein] => Acetoacetyl-[acp]. Acetyl-CoA + Malonyl-[acyl-carrier protein] <=> Acetoacetyl-[acp] + CoA + CO2 (R10707, EC 2.3.1.180). Catalysed by 3-oxoacyl-[acyl-carrier-protein] synthase III: Gobs_2424, Gobs_3511.

## Further reactions
  Acetoacetyl-[acp] <=> (3R)-3-Hydroxybutanoyl-[acyl-carrier protein]. (3R)-3-Hydroxybutanoyl-[acyl-carrier protein] + NADP+ <=> Acetoacetyl-[acp] + NADPH + H+ (R04533, EC 1.1.1.100). Catalysed by 3-oxoacyl-[acyl-carrier protein] reductase: Gobs_0307, Gobs_0738, Gobs_2079, Gobs_2139, Gobs_3235, Gobs_3777, Gobs_3826.
  Butyryl-[acp] + Malonyl-[acyl-carrier protein] => 3-Oxohexanoyl-[acp]. Butyryl-[acp] + Malonyl-[acyl-carrier protein] <=> 3-Oxohexanoyl-[acp] + CO2 + Acyl-carrier protein (R04952, EC 2.3.1.179). Catalysed by 3-oxoacyl-[acyl-carrier-protein] synthase II: Gobs_3513.
  3-Oxohexanoyl-[acp] <=> (3R)-3-Hydroxyhexanoyl-[acyl-carrier protein]. (3R)-3-Hydroxyhexanoyl-[acyl-carrier protein] + NADP+ <=> 3-Oxohexanoyl-[acp] + NADPH + H+ (R04953, EC 1.1.1.100). Catalysed by 3-oxoacyl-[acyl-carrier protein] reductase: Gobs_0307, Gobs_0738, Gobs_2079, Gobs_2139, Gobs_3235, Gobs_3777, Gobs_3826.
  Hexanoyl-[acp] + Malonyl-[acyl-carrier protein] => 3-Oxooctanoyl-[acp]. Hexanoyl-[acp] + Malonyl-[acyl-carrier protein] <=> 3-Oxooctanoyl-[acp] + CO2 + Acyl-carrier protein (R04957, EC 2.3.1.179). Catalysed by 3-oxoacyl-[acyl-carrier-protein] synthase II: Gobs_3513.
  3-Oxooctanoyl-[acp] <=> (3R)-3-Hydroxyoctanoyl-[acyl-carrier protein]. (3R)-3-Hydroxyoctanoyl-[acyl-carrier protein] + NADP+ <=> 3-Oxooctanoyl-[acp] + NADPH + H+ (R04536, EC 1.1.1.100). Catalysed by 3-oxoacyl-[acyl-carrier protein] reductase: Gobs_0307, Gobs_0738, Gobs_2079, Gobs_2139, Gobs_3235, Gobs_3777, Gobs_3826.
  Octanoyl-[acp] + Malonyl-[acyl-carrier protein] => 3-Oxodecanoyl-[acp]. Octanoyl-[acp] + Malonyl-[acyl-carrier protein] <=> 3-Oxodecanoyl-[acp] + CO2 + Acyl-carrier protein (R04960, EC 2.3.1.179). Catalysed by 3-oxoacyl-[acyl-carrier-protein] synthase II: Gobs_3513.
  3-Oxodecanoyl-[acp] <=> (3R)-3-Hydroxydecanoyl-[acyl-carrier protein]. (3R)-3-Hydroxydecanoyl-[acyl-carrier protein] + NADP+ <=> 3-Oxodecanoyl-[acp] + NADPH (R04534, EC 1.1.1.100). Catalysed by 3-oxoacyl-[acyl-carrier protein] reductase: Gobs_0307, Gobs_0738, Gobs_2079, Gobs_2139, Gobs_3235, Gobs_3777, Gobs_3826.
  Decanoyl-[acp] + Malonyl-[acyl-carrier protein] => 3-Oxododecanoyl-[acp]. Decanoyl-[acp] + Malonyl-[acyl-carrier protein] <=> 3-Oxododecanoyl-[acp] + CO2 + Acyl-carrier protein (R04963, EC 2.3.1.179). Catalysed by 3-oxoacyl-[acyl-carrier-protein] synthase II: Gobs_3513.
  3-Oxododecanoyl-[acp] <=> (3R)-3-Hydroxydodecanoyl-[acyl-carrier protein]. (3R)-3-Hydroxydodecanoyl-[acyl-carrier protein] + NADP+ <=> 3-Oxododecanoyl-[acp] + NADPH + H+ (R04964, EC 1.1.1.100). Catalysed by 3-oxoacyl-[acyl-carrier protein] reductase: Gobs_0307, Gobs_0738, Gobs_2079, Gobs_2139, Gobs_3235, Gobs_3777, Gobs_3826.
  Dodecanoyl-[acyl-carrier protein] + Malonyl-[acyl-carrier protein] => 3-Oxotetradecanoyl-[acp]. Dodecanoyl-[acyl-carrier protein] + Malonyl-[acyl-carrier protein] <=> 3-Oxotetradecanoyl-[acp] + CO2 + Acyl-carrier protein (R04726, EC 2.3.1.179). Catalysed by 3-oxoacyl-[acyl-carrier-protein] synthase II: Gobs_3513.
  3-Oxotetradecanoyl-[acp] <=> (3R)-3-Hydroxytetradecanoyl-[acyl-carrier protein]. (3R)-3-Hydroxytetradecanoyl-[acyl-carrier protein] + NADP+ <=> 3-Oxotetradecanoyl-[acp] + NADPH + H+ (R04566, EC 1.1.1.100). Catalysed by 3-oxoacyl-[acyl-carrier protein] reductase: Gobs_0307, Gobs_0738, Gobs_2079, Gobs_2139, Gobs_3235, Gobs_3777, Gobs_3826.
  Tetradecanoyl-[acp] + Malonyl-[acyl-carrier protein] => 3-Oxohexadecanoyl-[acp]. Tetradecanoyl-[acp] + Malonyl-[acyl-carrier protein] <=> 3-Oxohexadecanoyl-[acp] + CO2 + Acyl-carrier protein (R04968, EC 2.3.1.179). Catalysed by 3-oxoacyl-[acyl-carrier-protein] synthase II: Gobs_3513.
  3-Oxohexadecanoyl-[acp] <=> (3R)-3-Hydroxypalmitoyl-[acyl-carrier protein]. (3R)-3-Hydroxypalmitoyl-[acyl-carrier protein] + NADP+ <=> 3-Oxohexadecanoyl-[acp] + NADPH + H+ (R04543, EC 1.1.1.100). Catalysed by 3-oxoacyl-[acyl-carrier protein] reductase: Gobs_0307, Gobs_0738, Gobs_2079, Gobs_2139, Gobs_3235, Gobs_3777, Gobs_3826.
  Hexadecanoic acid => Palmitoyl-CoA. ATP + Hexadecanoic acid + CoA <=> AMP + Palmitoyl-CoA + Diphosphate (R01280, EC 6.2.1.3). Catalysed by long-chain-fatty-acid---CoA ligase: Gobs_1821, Gobs_3330, Gobs_4160, Gobs_4583.
  Acyl-[acyl-carrier protein] + Malonyl-[acyl-carrier protein] => 3-Oxoacyl-[acyl-carrier protein]. Acyl-[acyl-carrier protein] + Malonyl-[acyl-carrier protein] <=> 3-Oxoacyl-[acyl-carrier protein] + CO2 + Acyl-carrier protein (R02768, EC 2.3.1.179). Catalysed by 3-oxoacyl-[acyl-carrier-protein] synthase II: Gobs_3513.
  3-Oxoacyl-[acyl-carrier protein] <=> (3R)-3-Hydroxyacyl-[acyl-carrier protein]. (3R)-3-Hydroxyacyl-[acyl-carrier protein] + NADP+ <=> 3-Oxoacyl-[acyl-carrier protein] + NADPH + H+ (R02767, EC 1.1.1.100). Catalysed by 3-oxoacyl-[acyl-carrier protein] reductase: Gobs_0307, Gobs_0738, Gobs_2079, Gobs_2139, Gobs_3235, Gobs_3777, Gobs_3826.
  Hexadecanoyl-[acp] + Malonyl-[acyl-carrier protein] => 3-Oxostearoyl-[acp]. Hexadecanoyl-[acp] + Malonyl-[acyl-carrier protein] <=> 3-Oxostearoyl-[acp] + Acyl-carrier protein + CO2 (R07762, EC 2.3.1.179). Catalysed by 3-oxoacyl-[acyl-carrier-protein] synthase II: Gobs_3513.
  3-Oxostearoyl-[acp] <=> (3R)-3-Hydroxyoctadecanoyl-[acyl-carrier protein]. 3-Oxostearoyl-[acp] + NADPH + H+ <=> (3R)-3-Hydroxyoctadecanoyl-[acyl-carrier protein] + NADP+ (R07763, EC 1.1.1.100). Catalysed by 3-oxoacyl-[acyl-carrier protein] reductase: Gobs_0307, Gobs_0738, Gobs_2079, Gobs_2139, Gobs_3235, Gobs_3777, Gobs_3826.
  Long-chain fatty acid => Long-chain acyl-CoA. ATP + Long-chain fatty acid + CoA <=> AMP + Diphosphate + Long-chain acyl-CoA (R00390, EC 6.2.1.3). Catalysed by long-chain-fatty-acid---CoA ligase: Gobs_1821, Gobs_3330, Gobs_4160, Gobs_4583.

## Other genes on the map
  Gobs_3512: acyl carrier protein [K02078]

## Modules complete in this genome
  beta-Oxidation, acyl-CoA synthesis (M00086)
  Fatty acid biosynthesis, initiation (M00082)
